A KEGG organism pathway
Organism: Polycladomyces abyssicola (Prokaryotes > Bacteria > Bacilli > Polycladomyces)
The steps and any description are KEGG's general ones. This genome's genes are matched to them by orthology.

[Reactions]
- L-Methionine => S-Adenosyl-L-methionine. Orthophosphate + Diphosphate + S-Adenosyl-L-methionine <=> ATP + L-Methionine + H2O (R00177, EC 2.5.1.6). Catalysed by S-adenosylmethionine synthetase: metK (JIR001_29960).
- 3-Dehydroshikimate => 3,5-Dehydroshikimate. 3-Dehydroshikimate + NADP+ <=> 3,5-Dehydroshikimate + NADPH + H+ (R12885, EC 1.1.1.25). Catalysed by shikimate dehydrogenase: aroE (JIR001_22560).

Name of this pathway: Biosynthesis of various plant secondary metabolites - Polycladomyces abyssicola
KEGG pathway pabs00999
Class: Metabolism > Biosynthesis of other secondary metabolites
